DTDP-L-rhamnose biosynthesis in Emticicia agri

Class: Carbohydrate biosynthesis. Proteins placed by automatic annotation (unreviewed entries).

Member: dTDP-4-dehydrorhamnose 3,5-epimerase (EC 5.1.3.13). Genes: rfbC (EWM59_14755, A0A4Q5LZ39)
  dTDP-4-dehydro-6-deoxy-alpha-D-glucose = dTDP-4-dehydro-beta-L-rhamnose [RHEA:16969]
Member: dTDP-4-dehydrorhamnose reductase (EC 1.1.1.133). Genes: EWM59_23470 (A0A4V1ZCM2)
  dTDP-beta-L-rhamnose + NADP(+) = dTDP-4-dehydro-beta-L-rhamnose + NADPH + H(+) [RHEA:21796]
